Organism: Lonicera japonica
Source: MapMan bin assignment (PLAZA 5.0)

Genes assigned to this bin (3):
- Lj3A921T38
- Lj3A922G55
- Lj3A922G54

MapMan bin: Nucleotide metabolism > pyrimidines > catabolism > 5'-nucleotidase
Identifier: 6.2.4.1
Parent bin: Nucleotide metabolism > pyrimidines > catabolism
